Nucleotide metabolism > purines > GMP biosynthesis > AMP deaminase activities
Fragaria vesca, MapMan bin assignment (PLAZA 5.0)

Identifier: 6.1.2.1
Parent bin: Nucleotide metabolism > purines > GMP biosynthesis
Child terms with annotated genes: Nucleotide metabolism > purines > GMP biosynthesis > AMP deaminase activities > membrane-associated AMP deaminase (FAC1) (5); Nucleotide metabolism > purines > GMP biosynthesis > AMP deaminase activities > N6-methylated-AMP deaminase (MAPDA/ADAL) (1)

Nucleotide metabolism > purines > GMP biosynthesis > AMP deaminase activities > membrane-associated AMP deaminase (FAC1) (5):
FvH4_4g35700 FvH4_4g35720 FvH4_4g35730 FvH4_4g35780 FvH4_6g11200

Nucleotide metabolism > purines > GMP biosynthesis > AMP deaminase activities > N6-methylated-AMP deaminase (MAPDA/ADAL) (1):
- FvH4_3g02490
